NAD biosynthesis in Sellimonas intestinalis VE303-03

Genome GCF_023008365.1 (Clostridia); 8 of 9 orthologous groups present.

- NadB, Aspartate oxidase (COG0029; EC 1.4.3.16): K5I26_RS06430 (WP_062304893.1, 435 aa)
  L-aspartate + O2 = iminosuccinate + H2O2
- NadA, Quinolinate synthase (COG0379; EC 2.5.1.72): K5I26_RS06425 (WP_024733441.1, 302 aa)
  iminosuccinate + dihydroxyacetone phosphate = quinolinate + phosphate + 2 H2O + H(+)
- NadC, Nicotinate-nucleotide pyrophosphorylase (COG0157; EC 2.4.2.19): K5I26_RS06435 (WP_024733440.1, 284 aa)
  nicotinate beta-D-ribonucleotide + CO2 + diphosphate = quinolinate + 5-phospho-alpha-D-ribose 1-diphosphate + 2 H(+)
- PncB, Nicotinate phosphoribosyltransferase (COG1488; EC 6.3.4.21): K5I26_RS05225 (WP_024733654.1, 486 aa)
  5-phospho-alpha-D-ribose 1-diphosphate + nicotinate + ATP + H2O = nicotinate beta-D-ribonucleotide + ADP + phosphate + diphosphate
- NadD, Nicotinate mononucleotide adenylyltransferase (COG1057; EC 2.7.7.18): K5I26_RS11735 (WP_024732556.1, 211 aa)
  nicotinate beta-D-ribonucleotide + ATP + H(+) = deamido-NAD(+) + diphosphate
- NadE, NAD+ synthase (COG0171; EC 6.3.1.5): K5I26_RS09415 (WP_024732947.1, 641 aa)
  deamido-NAD(+) + NH4(+) + ATP = AMP + diphosphate + NAD(+) + H(+)
- NadR, Nicotinamide mononucleotide adenylyltransferase (COG1056; EC 2.7.7.1): K5I26_RS15005 (WP_024731977.1, 191 aa)
  beta-nicotinamide D-ribonucleotide + ATP + H(+) = diphosphate + NAD(+)
- PncC, Nicotinamide mononucleotide deamidase (COG1546; EC 3.5.1.42): K5I26_RS10025 (WP_024732841.1, 422 aa)
  beta-nicotinamide D-ribonucleotide + H2O = nicotinate beta-D-ribonucleotide + NH4(+)
Not found in this genome: NadR3 (COG3172)
